L-cysteine biosynthesis in Rehaibacterium terrae

Class: Amino-acid biosynthesis. Proteins placed by automatic annotation (unreviewed entries).

Sub-pathway: L-cysteine from L-serine
Step 1 of 2. Genes: HNQ58_000198 (A0A7W7V716)
  succinyl-CoA + L-serine = O-succinyl-L-serine + CoA [RHEA:52820]
